Pathway: Glyoxylate and dicarboxylate metabolism - Levilactobacillus brevis ATCC 367
KEGG pathway lbr00630
Organism: Levilactobacillus brevis ATCC 367 (Prokaryotes > Bacteria > Bacilli > Levilactobacillus)
Genes are placed on KEGG's reference pathway by orthology. The organism may not use every step.
Class: Metabolism > Carbohydrate metabolism

Reactions:
Acetyl-CoA => Acetoacetyl-CoA. 2 Acetyl-CoA <=> CoA + Acetoacetyl-CoA (R00238, EC 2.3.1.9). Catalysed by acetyl-CoA C-acetyltransferase: LVIS_2218.
2-Phosphoglycolate => Glycolate. 2-Phosphoglycolate + H2O <=> Glycolate + Orthophosphate (R01334, EC 3.1.3.18). Catalysed by phosphoglycolate phosphatase: LVIS_2295.
Hydrogen peroxide => Oxygen. 2 Hydrogen peroxide <=> Oxygen + 2 H2O (R00009, EC 1.11.1.6). Catalysed by catalase: LVIS_0906.
Glyoxylate + L-Glutamate => 2-Oxoglutarate + Glycine. Glycine + 2-Oxoglutarate <=> Glyoxylate + L-Glutamate (R00372, EC 2.6.1.-). Catalysed by 2-aminoadipate transaminase: LVIS_2087, LVIS_2240.
Glyoxylate => Glycine. L-Alanine + Glyoxylate <=> Pyruvate + Glycine (R00369, EC 2.6.1.-). Catalysed by 2-aminoadipate transaminase: LVIS_2087, LVIS_2240.
Glycine => L-Serine. 5,10-Methylenetetrahydrofolate + Glycine + H2O <=> Tetrahydrofolate + L-Serine (R00945, EC 2.1.2.1). Catalysed by glycine hydroxymethyltransferase: LVIS_1287.
Glycine => Ammonia. Glycine + Tetrahydrofolate + NAD+ <=> 5,10-Methylenetetrahydrofolate + Ammonia + CO2 + NADH + H+ (R01221, EC 1.4.1.27). Catalysed by dihydrolipoyl dehydrogenase: LVIS_1407; glycine cleavage system H protein: LVIS_1951.
L-Glutamate => L-Glutamine. ATP + L-Glutamate + Ammonia <=> ADP + Orthophosphate + L-Glutamine (R00253, EC 6.3.1.2). Catalysed by glutamine synthetase: LVIS_0990.
D-Glycerate => 2-Phospho-D-glycerate. D-Glycerate + ATP <=> 2-Phospho-D-glycerate + ADP (R08572, EC 2.7.1.165). Catalysed by glycerate 2-kinase: LVIS_0413.
4-Hydroxy-2-oxoglutarate <=> Pyruvate + Glyoxylate (R00470, EC 4.1.3.42). Catalysed by 2-dehydro-3-deoxyphosphogluconate aldolase / (4S)-4-hydroxy-2-oxoglutarate aldolase: LVIS_0324.
